Longevity regulating pathway - multiple species in Komagataella pastoris
Subsystem of Komagataella_pastoris (Yeast-Species-GEMs, models), a genome-scale metabolic model of Komagataella pastoris. It holds 3 reactions and 5 genes.

reaction | equation | compartment | EC | gene rule | PMID
adenylate cyclase | ATP → 3',5'-cyclic AMP + diphosphate | cytoplasm | 4.6.1.1 | PAS_chr4_0356 | -
NAD nucleosidase nuclear | H2O + NAD → ADP-ribose + H+ + nicotinamide | nucleus | 3.5.1.- | PAS_chr4_0474 or PAS_chr2-1_0513 or PAS_chr1-4_0315 | -
nicotinamidase | H2O + nicotinamide → ammonium + nicotinate | cytoplasm | 3.5.1.19 | PAS_chr3_1181 | -

Genes: PAS_chr4_0356, PAS_chr4_0474, PAS_chr2-1_0513, PAS_chr1-4_0315, PAS_chr3_1181